Target: YPEL3
Organism: Homo sapiens
Evidence: text mining, prediction, high-throughput screens or automatic expansion of pathway diagrams; not curated as such by hand
Identifier: P61236
Protein name: Protein yippee-like 3

Text-mined or predicted regulation:
1. Transcription factors without a cited paper, each regulates transcription of YPEL3: CTCF, E2F4, EGR1, FOXA1, GATA3, HNF4A, MITF, SPI1, TFAP2C [PAZAR, DoRothEA confidence D]; FOXP1 [ARACNe-GTEx, JASPAR, PAZAR, DoRothEA confidence B]; SETDB1 [ENCODE-proximal]